UDP-alpha-D-xylose biosynthesis in Pedobacter westerhofensis

Class: Nucleotide-sugar biosynthesis. Proteins placed by automatic annotation (unreviewed entries).

Other members. Genes: SAMN06265348_11022 (A0A521F208)
